Proline biosynthesis in Syntrophomonas wolfei sub wolfei Goettingen G311

Genome GCF_000014725.1 (Clostridia); 3 of 4 orthologous groups present.

- ProB, Glutamate 5-kinase (COG0263; EC 2.7.2.11): SWOL_RS08320 (WP_011641007.1, 375 aa)
- ProA, Gamma-glutamyl phosphate reductase (COG0014; EC 1.2.1.41): SWOL_RS08315 (WP_011641006.1, 419 aa)
- ProC, Pyrroline-5-carboxylate reductase (COG0345; EC 1.5.1.2): SWOL_RS04850 (WP_011640375.1, 268 aa)
Not found in this genome: OCDMu (COG2423)
